Phospholipid metabolism in Streptomyces antioxidans

Class: Lipid metabolism. Proteins placed by automatic annotation (unreviewed entries).

Member: CDP-diacylglycerol--glycerol-3-phosphate 1-phosphatidyltransferase (EC 2.7.8.5). Genes: VT50_0215330 (A0A1V4D5G6)
  a CDP-1,2-diacyl-sn-glycerol + sn-glycerol 3-phosphate = a 1,2-diacyl-sn-glycero-3-phospho-(1'-sn-glycero-3'-phosphate) + CMP + H(+) [RHEA:12593]
Other members. Genes: VT50_0227730 (A0A1V4CZ31)
